MapMan bin: Chromatin organisation > post-translational histone modification > histone acetylation > NuA4 histone acetyltransferase complex > Piccolo module > component EPL1
Species: Triticum dicoccoides
Database: MapMan bin assignment (PLAZA 5.0)
Identifier: 12.3.1.1.1.1
Parent bin: Chromatin organisation > post-translational histone modification > histone acetylation > NuA4 histone acetyltransferase complex > Piccolo module

Genes assigned to this bin (2):
- TRIDC5BG030150
- TRIDC5AG028770
